Biosynthesis of enediyne antibiotics - Sorangium sp. So ce836
KEGG pathway sorg01059
Organism: Sorangium sp. So ce836 (Prokaryotes > Bacteria > Myxococcota > Sorangium)
Genes are placed on KEGG's reference pathway by orthology. The organism may not use every step.
Only part of this genome's gene assignments is listed here.
Class: Metabolism > Metabolism of terpenoids and polyketides

Genes
mmuM (NQZ70_00752): enediyne biosynthesis protein CalE2 [K21169]
